Isopentenyl diphosphate biosynthesis via DXP pathway in Rhizobium grahamii

Class: Isoprenoid biosynthesis. Proteins placed by automatic annotation (unreviewed entries).

Sub-pathway: isopentenyl diphosphate from 1-deoxy-D-xylulose 5-phosphate
Step 1 of 6: 1-deoxy-D-xylulose-5-phosphate reductoisomerase (EC 1.1.1.267). Genes: dxr (FZ934_14425, A0A5Q0C7N2)
  2-C-methyl-D-erythritol 4-phosphate + NADP(+) = 1-deoxy-D-xylulose 5-phosphate + NADPH + H(+) [RHEA:13717]
Step 3 of 6: 4-(cytidine 5'-diphospho)-2-C-methyl-D-erythritol kinase (EC 2.7.1.148). Genes: ispE (FZ934_01455, A0A5Q0C1A9)
  4-CDP-2-C-methyl-D-erythritol + ATP = 4-CDP-2-C-methyl-D-erythritol 2-phosphate + ADP + H(+) [RHEA:18437]
Step 4 of 6: 2-C-methyl-D-erythritol 2,4-cyclodiphosphate synthase (EC 4.6.1.12); 2-C-methyl-D-erythritol 4-phosphate cytidylyltransferase (EC 2.7.7.60). Genes: ispDF (FZ934_06135, A0A5Q0C3E9)
  4-CDP-2-C-methyl-D-erythritol 2-phosphate = 2-C-methyl-D-erythritol 2,4-cyclic diphosphate + CMP [RHEA:23864]
  2-C-methyl-D-erythritol 4-phosphate + CTP + H(+) = 4-CDP-2-C-methyl-D-erythritol + diphosphate [RHEA:13429]
Step 5 of 6: (E)-4-hydroxy-3-methylbut-2-enyl-diphosphate synthase (flavodoxin) (EC 1.17.7.3). Genes: ispG (FZ934_15760, A0A5Q0C707)
  (2E)-4-hydroxy-3-methylbut-2-enyl diphosphate + oxidized [flavodoxin] + H2O + 2 H(+) = 2-C-methyl-D-erythritol 2,4-cyclic diphosphate + reduced [flavodoxin] [RHEA:43604]
Step 6 of 6: 4-hydroxy-3-methylbut-2-enyl diphosphate reductase (EC 1.17.7.4). Genes: ispH (FZ934_01840, A0A5Q0C5K9)
  isopentenyl diphosphate + 2 oxidized [2Fe-2S]-[ferredoxin] + H2O = (2E)-4-hydroxy-3-methylbut-2-enyl diphosphate + 2 reduced [2Fe-2S]-[ferredoxin] + 2 H(+) [RHEA:24488]
  dimethylallyl diphosphate + 2 oxidized [2Fe-2S]-[ferredoxin] + H2O = (2E)-4-hydroxy-3-methylbut-2-enyl diphosphate + 2 reduced [2Fe-2S]-[ferredoxin] + 2 H(+) [RHEA:24825]
